Strigolactone biosynthesis

Organism: Oryza rufipogon
Source: Plant Reactome R-ORU-5367729; GO: strigolactone biosynthetic process (GO:1901601)

Inferred computationally, by protein orthology, from the curated rice pathway; names of forms and residue numbers follow that pathway's proteins.

Parent pathway: Hormone signaling, transport, and metabolism; Strigolactone signaling

Steps (the source gives no order; links and order are inferred where one step's product is used by another):

Step 1. beta-carotene [plastid stroma]->9-cis-beta-carotene [plastid stroma]
Inputs: beta-carotene
Outputs: 9-cis-beta-carotene
Takes place in: plastid stroma
Enzyme or catalyst: ORUFI11G19550, cis-trans isomerase activity (EC 5.2)
Followed by: step 2

Step 2. 9-cis-beta-carotene [plastid stroma]->9-cis-10'-apo-beta-carotenal [plastid stroma]
Inputs: 9-cis-beta-carotene + O2
Outputs: 9-cis-10'-apo-beta-carotenal + beta-ionone
Takes place in: plastid stroma
Enzyme or catalyst: ORUFI04G22470, oxidoreductase activity, acting on single donors with incorporation of molecular oxygen, incorporation of two atoms of oxygen (EC 1.13.11)
Followed by: step 3

Step 3. 9-cis-10'-apo-beta-carotenal [plastid stroma]->(2E,4E,6E)-7-hydroxy-4-methylhepta-2,4,6-trienal [plastid stroma]
Inputs: 9-cis-10'-apo-beta-carotenal + 2 O2
Outputs: (2E,4E,6E)-7-hydroxy-4-methylhepta-2,4,6-trienal + carlactone
Takes place in: plastid stroma
Enzyme or catalyst: CCD8, oxidoreductase activity, acting on single donors with incorporation of molecular oxygen, incorporation of two atoms of oxygen (EC 1.13.11)
Where:
  CCD8 = any of ORUFI01G33780, ORUFI01G22370

Step 4. carlactone [cytosol]->strigolactone [cytosol]
Inputs: carlactone
Outputs: strigolactone
Takes place in: cytosol
Enzyme or catalyst: MAX1-like, oxidoreductase activity, acting on paired donors, with incorporation or reduction of molecular oxygen, NAD(P)H as one donor, and incorporation of one atom of oxygen (EC 1.14.13)
Where:
  MAX1-like = any of ORUFI02G09140, ORUFI01G30880

Members (6): ORUFI01G22370, ORUFI01G30880, ORUFI01G33780, ORUFI02G09140, ORUFI04G22470, ORUFI11G19550